Organism: Oropetium thomaeum
Source: MapMan bin assignment (PLAZA 5.0)

Genes assigned to this bin (1):
- Ot_Chr3_g07191

MapMan bin: DNA damage response > homologous recombination repair (HR) > BRCC DNA-damage response complex > component BRCA2
Identifier: 14.3.2.1
Parent bin: DNA damage response > homologous recombination repair (HR) > BRCC DNA-damage response complex
